A KEGG organism pathway
Organism: Thermoleophilum album (Prokaryotes > Bacteria > Actinomycetota > Thermoleophilum)
Projected from a reference pathway through KEGG orthologs, so not all of it need apply to this organism.

Genes
- JDY09_02240: undecaprenyl/decaprenyl-phosphate alpha-N-acetylglucosaminyl 1-phosphate transferase [K02851; EC 2.7.8.33, 2.7.8.35]
- cysE (JDY09_04315): serine O-acetyltransferase [K00640; EC 2.3.1.30]

This pathway is Exopolysaccharide biosynthesis - Thermoleophilum album.
KEGG pathway talu00543
Class: Metabolism > Glycan biosynthesis and metabolism

Extracellular polysaccharides or exopolysaccharides (EPS) are diverse macromolecules synthesized by microorganisms and secreted into the surrounding environment. Major parts of biofilms for bacterial communities are formed by exopolysaccharides, such as colonic acid, alginate, Psl polysaccharide, poly-N-acetyl-glucosamine and vibrio polysaccharide. Other examples of EPSs include amylovoran and stewartan in plant-pathogenic bacteria, as well as industrially used xanthan.
